Organism: Triticum aestivum
Source: MapMan bin assignment (PLAZA 5.0)

Polyprenol reductase (3):
LOC123190006 LOC123046245 LOC123054115

Dehydro-dolichyl diphosphate synthase (8):
- TraesCS4B03G0969900
- TraesCSU03G0254300
- LOC123058803 (cis-prenyltransferase 4, chloroplastic)
- TraesCS4D03G0824100
- LOC123065951 (cis-prenyltransferase 4, chloroplastic)
- LOC123074995 (cis-prenyltransferase 4, chloroplastic)
- TraesCS5A03G1240300
- LOC123108533 (cis-prenyltransferase 4, chloroplastic)

Cis-prenyltransferase (4):
- LOC123084949 (uncharacterized LOC123084949)
- LOC123093124 (dehydrodolichyl diphosphate synthase complex subunit NUS1)
- LOC123098397 (dehydrodolichyl diphosphate synthase complex subunit NUS1)
- LOC123136720 (dehydrodolichyl diphosphate synthase complex subunit NUS1)

Kinase (3):
- LOC123136265 (dolichol kinase EVAN)
- LOC123132228 (dolichol kinase EVAN)
- LOC123143770 (dolichol kinase EVAN)

MapMan bin: Protein modification > glycosylation > N-linked glycosylation > dolichol-phosphate biosynthesis
Identifier: 18.1.1.1
Parent bin: Protein modification > glycosylation > N-linked glycosylation
Child terms with annotated genes: Protein modification > glycosylation > N-linked glycosylation > dolichol-phosphate biosynthesis > polyprenol reductase (PPRD) (3); Protein modification > glycosylation > N-linked glycosylation > dolichol-phosphate biosynthesis > dehydro-dolichyl diphosphate synthase (DPS) (8); Protein modification > glycosylation > N-linked glycosylation > dolichol-phosphate biosynthesis > cis-prenyltransferase (LEW1) (4); Protein modification > glycosylation > N-linked glycosylation > dolichol-phosphate biosynthesis > dolichol kinase (DOK) (3)
